Pathway: Cysteine and methionine metabolism - Tepidanaerobacter acetatoxydans Re1
KEGG pathway tep00270
Organism: Tepidanaerobacter acetatoxydans Re1 (Prokaryotes > Bacteria > Clostridia > Tepidanaerobacter)
Derived from the reference map by orthology, which does not show that the pathway is active here.
Only part of this genome's gene assignments is listed here.
Class: Metabolism > Amino acid metabolism

## Cysteine biosynthesis, serine => cysteine (module M00021, complete in this genome)
1) L-Serine <=> O-Acetyl-L-serine. L-Serine + Acetyl-CoA <=> O-Acetyl-L-serine + CoA (R00586, EC 2.3.1.30). Catalysed by serine O-acetyltransferase: TepRe1_2173.
2) O-Acetyl-L-serine + Hydrogen sulfide => L-Cysteine. O-Acetyl-L-serine + Hydrogen sulfide <=> L-Cysteine + Acetate (R00897, EC 2.5.1.47). Catalysed by cysteine synthase: TepRe1_0770.

## Methionine biosynthesis, aspartate => homoserine => methionine (module M00017, partly present)
1) L-Aspartate => 4-Phospho-L-aspartate. ATP + L-Aspartate <=> ADP + 4-Phospho-L-aspartate (R00480, EC 2.7.2.4). Catalysed by aspartate kinase: TepRe1_1983.
2) 4-Phospho-L-aspartate => L-Aspartate 4-semialdehyde. L-Aspartate 4-semialdehyde + Orthophosphate + NADP+ <=> 4-Phospho-L-aspartate + NADPH + H+ (R02291, EC 1.2.1.11). Catalysed by aspartate-semialdehyde dehydrogenase: TepRe1_1984.
3) L-Aspartate 4-semialdehyde <=> L-Homoserine. L-Homoserine + NAD+ <=> L-Aspartate 4-semialdehyde + NADH + H+ (R01773, EC 1.1.1.3). Catalysed by homoserine dehydrogenase: TepRe1_1488. Alternatively: L-Homoserine + NADP+ <=> L-Aspartate 4-semialdehyde + NADPH + H+ (R01775, EC 1.1.1.3). Catalysed by homoserine dehydrogenase: TepRe1_1488.
4) L-Homoserine <=> O-Succinyl-L-homoserine. Reaction R01777.
5) O-Succinyl-L-homoserine => L-Cystathionine. Reaction R03260.
6) From the product of step 3: L-Homoserine => O-Phospho-L-homoserine. Reaction R01771.
7) O-Phospho-L-homoserine => L-Cystathionine. Reaction R13363.
8) L-Cystathionine => L-Homocysteine. L-Cystathionine + H2O <=> L-Homocysteine + Ammonia + Pyruvate (R01286, EC 4.4.1.13). Catalysed by cysteine-S-conjugate beta-lyase: TepRe1_1693, TepRe1_2023.
9) L-Homocysteine => L-Methionine. Reaction R00946 or R04405.

## Further reactions
- S-Adenosyl-L-methionine => S-Adenosylmethioninamine. S-Adenosyl-L-methionine + H+ <=> S-Adenosylmethioninamine + CO2 (R00178, EC 4.1.1.50). Catalysed by S-adenosylmethionine decarboxylase: TepRe1_1340.
- S-Adenosylmethioninamine => 5'-Methylthioadenosine. S-Adenosylmethioninamine + Putrescine <=> 5'-Methylthioadenosine + Spermidine (R01920, EC 2.5.1.16). Catalysed by spermidine synthase: TepRe1_1349, TepRe1_2555.
- S-Methyl-5-thio-D-ribose 1-phosphate <=> S-Methyl-5-thio-D-ribulose 1-phosphate (R04420, EC 5.3.1.23). Catalysed by methylthioribose-1-phosphate isomerase: TepRe1_0392.
- 5'-S-Methyl-5'-thioinosine => S-Methyl-5-thio-D-ribose 1-phosphate. 5'-S-Methyl-5'-thioinosine + Orthophosphate <=> Hypoxanthine + S-Methyl-5-thio-D-ribose 1-phosphate (R09668, EC 2.4.2.44). Catalysed by 5'-methylthioinosine phosphorylase: TepRe1_1926.
- 2-Oxobutanoate <=> (S)-2-Aminobutanoate. (S)-2-Aminobutanoate + 2-Oxoglutarate <=> 2-Oxobutanoate + L-Glutamate (R10991, EC 2.6.1.42). Catalysed by branched-chain amino acid aminotransferase: TepRe1_1935.
- L-Cysteine <=> Pyruvate. L-Cysteine + H2O <=> Hydrogen sulfide + Pyruvate + Ammonia (R00782, EC 4.4.1.13). Catalysed by cysteine-S-conjugate beta-lyase: TepRe1_1693, TepRe1_2023.
- 3-Sulfino-L-alanine => 3-Sulfinylpyruvate. 3-Sulfino-L-alanine + 2-Oxoglutarate <=> 3-Sulfinylpyruvate + L-Glutamate (R02619, EC 2.6.1.1). Catalysed by aspartate aminotransferase: TepRe1_1330.
- L-Cysteine <=> Mercaptopyruvate. L-Cysteine + 2-Oxoglutarate <=> Mercaptopyruvate + Glutamate (R00896, EC 2.6.1.1). Catalysed by aspartate aminotransferase: TepRe1_1330.
- L-Cysteate <=> 3-Sulfopyruvate. L-Cysteate + 2-Oxoglutarate <=> 3-Sulfopyruvate + L-Glutamate (R02433, EC 2.6.1.1). Catalysed by aspartate aminotransferase: TepRe1_1330.
- L-Cystine => Thiocysteine. L-Cystine + H2O <=> Pyruvate + Ammonia + Thiocysteine (R02408, EC 4.4.1.13). Catalysed by cysteine-S-conjugate beta-lyase: TepRe1_1693, TepRe1_2023.
- L-Serine => Dehydroalanine. L-Serine <=> Dehydroalanine + H2O (R00590, EC 4.3.1.17). Catalysed by L-serine dehydratase: TepRe1_0399.
- O-Phospho-L-serine <=> 3-Phosphonooxypyruvate. O-Phospho-L-serine + 2-Oxoglutarate <=> 3-Phosphonooxypyruvate + L-Glutamate (R04173, EC 2.6.1.52). Catalysed by phosphoserine aminotransferase: TepRe1_0152.
- 3-Phosphonooxypyruvate <=> 3-Phospho-D-glycerate. 3-Phospho-D-glycerate + NAD+ <=> 3-Phosphonooxypyruvate + NADH + H+ (R01513, EC 1.1.1.95). Catalysed by D-3-phosphoglycerate dehydrogenase / 2-oxoglutarate reductase: TepRe1_0435, TepRe1_1427, TepRe1_2145.
- O-Phospho-L-serine => L-Cysteine. O-Phospho-L-serine + Hydrogen sulfide <=> L-Cysteine + Orthophosphate (R07274, EC 2.5.1.47). Catalysed by cysteine synthase: TepRe1_0770.

## Modules complete in this genome
- Cysteine biosynthesis, serine => cysteine (M00021)
